One subsystem of AGORA2 Candidatus Soleaferrea massiliensis AP7, a genome-scale metabolic model of Candidatus Soleaferrea massiliensis AP7, version 2.01: 4 reactions and 3 genes.

- Adenine + 5-Phospho-alpha-D-ribose 1-diphosphate -> AMP + Diphosphate in the cytosol. Adenine Phosphoribosyltransferase (EC 2.4.2.7, 2.4.2.8), encoded by BN348_RS04125.
- Guanine + 5-Phospho-alpha-D-ribose 1-diphosphate -> GMP + Diphosphate in the cytosol. Guanine Phosphoribosyltransferase (EC 2.4.2.22, 2.4.2.7, 2.4.2.8), encoded by BN348_RS12080.
- Hypoxanthine + 5-Phospho-alpha-D-ribose 1-diphosphate -> IMP + Diphosphate in the cytosol. Hypoxanthine Phosphoribosyltransferase (Hypoxanthine) (EC 2.4.2.8), encoded by BN348_RS12080.
- 5-Phospho-alpha-D-ribose 1-diphosphate + uracil -> Diphosphate + UMP in the cytosol. uracil phosphoribosyltransferase (EC 2.4.2.9), encoded by unknown gene and BN348_RS08035.

Subsystem: Nucleotide salvage pathway